N-acetylmuramate degradation in Anseongella ginsenosidimutans

Class: Amino-sugar metabolism. Proteins placed by automatic annotation (unreviewed entries).

Member: N-acetylmuramic acid 6-phosphate etherase (EC 4.2.1.126). Genes: murQ (EDD80_10691, A0A4R3KSS3)
  N-acetyl-D-muramate 6-phosphate + H2O = N-acetyl-D-glucosamine 6-phosphate + (R)-lactate [RHEA:26410]
